One subsystem of EMBL GEMs Streptomyces coelicolor A3 2, a genome-scale metabolic model of Streptomyces coelicolor A3 2: 40 reactions and 45 genes.
The model file names no subsystems; reactions are grouped by the subsystem or pathway that their identifiers have in BiGG, VMH, KEGG or MetaCyc, so a group may be only a fragment of its pathway.

1. Acetylornithine deacetylase, EC 3.5.1.16
   N2-Acetyl-L-ornithine + H2O → Acetate + Ornithine  (cytosol)
   Genes: NP_624884.1

2. Ornithine carbamoyltransferase, EC 2.1.3.3
   Carbamoyl phosphate + Ornithine ⇌ L-Citrulline + H+ + Phosphate  (cytosol)
   Genes: NP_630092.1

3. Argininosuccinate synthase, EC 6.3.4.5
   L-Aspartate + ATP + L-Citrulline → AMP + N(omega)-(L-Arginino)succinate + H+ + Diphosphate  (cytosol)
   Genes: NP_631098.1

4. Argininosuccinate lyase, EC 4.3.2.1
   N(omega)-(L-Arginino)succinate ⇌ L-Arginine + Fumarate  (cytosol)
   Genes: NP_625847.1 or NP_631098.1

5. Arginine decarboxylase, EC 4.1.1.19
   L-Arginine + H+ → Agmatine + CO2  (cytosol)
   Genes: NP_631366.1

6. Agmatinase, EC 3.5.3.11
   Agmatine + H2O → Putrescine + Urea  (cytosol)
   Genes: NP_733583.1

7. Putrescine Transaminase, EC 2.6.1.82
   2-Oxoglutarate + Putrescine → 4-Aminobutanal + L-Glutamate  (cytosol)
   Genes: NP_625571.1 or NP_733721.1

8. Aminobutyraldehyde dehydrogenase, EC 1.2.1.3
   4-Aminobutanal + H2O + NAD+ → 4-Aminobutanoate + 2 H+ + NADH  (cytosol)
   Genes: NP_627626.1 or NP_629066.1 or NP_629787.1

9. 4-aminobutyrate transaminase, EC 2.6.1.19
   4-Aminobutanoate + 2-Oxoglutarate → L-Glutamate + Succinic semialdehyde  (cytosol)
   Genes: NP_629805.1 or NP_630377.1 or NP_631581.1 or NP_733721.1

10. N-acetylglutamate synthase, EC 2.3.1.1
   Acetyl-CoA + L-Glutamate → N-Acetyl-L-glutamate + CoA + H+  (cytosol)
   Genes: NP_627584.1 or NP_733539.1

11. Acetylglutamate kinase, EC 2.7.2.8
   N-Acetyl-L-glutamate + ATP → N-Acetyl-L-glutamyl 5-phosphate + ADP  (cytosol)
   Genes: NP_625855.1

12. N-acetyl-g-glutamyl-phosphate reductase, EC 1.2.1.38
   N-Acetyl-L-glutamate 5-semialdehyde + NADP+ + Phosphate ⇌ N-Acetyl-L-glutamyl 5-phosphate + H+ + NADPH  (cytosol)
   Genes: NP_625856.1

13. Acetylornithine transaminase, EC 2.6.1.11
   N2-Acetyl-L-ornithine + 2-Oxoglutarate ⇌ N-Acetyl-L-glutamate 5-semialdehyde + L-Glutamate  (cytosol)
   Genes: NP_625854.1 or NP_630377.1 or NP_630841.1 or NP_631581.1

14. N-acetylornithine deacetylase
   N-Acetyl-L-glutamate 5-semialdehyde + H2O → Acetate + L-Glutamate 5-semialdehyde  (cytosol)
   Genes: NP_624884.1

15. L-glutamate 5-semialdehyde dehydratase (spontaneous)
   L-Glutamate 5-semialdehyde → 1-Pyrroline-5-carboxylate + H+ + H2O  (cytosol)
   Genes: none (spontaneous)

16. 1-pyrroline-5-carboxylate dehydrogenase, EC 1.5.1.12
   1-Pyrroline-5-carboxylate + 2 H2O + NAD+ → L-Glutamate + H+ + NADH  (cytosol)
   Genes: NP_630666.1 or NP_733667.1

17. Glutamate 5-kinase, EC 2.7.2.11
   ATP + L-Glutamate → ADP + L-Glutamate 5-phosphate  (cytosol)
   Genes: NP_626825.1

18. Glutamate-5-semialdehyde dehydrogenase, EC 1.2.1.41
   L-Glutamate 5-phosphate + H+ + NADPH → L-Glutamate 5-semialdehyde + NADP+ + Phosphate  (cytosol)
   Genes: NP_626823.1

19. Glutamate 5 semialdehyde dehydrogenase, EC 1.2.1.41
   L-Glutamate 5-phosphate + H+ + NADH → L-Glutamate 5-semialdehyde + NAD+ + Phosphate  (cytosol)
   Genes: NP_626823.1

20. 2-keto-4-methylthiobutyrate transamination, EC 2.6.1.5, 2.6.1.57
   L-Glutamate + 2-keto-4-methylthiobutyrate → 2-Oxoglutarate + L-Methionine  (cytosol)
   Genes: NP_631607.1

21. Ornithine transaminase, EC 2.6.1.13
   2-Oxoglutarate + Ornithine → L-Glutamate + L-Glutamate 5-semialdehyde  (cytosol)
   Genes: NP_625512.1 or NP_625571.1 or NP_630841.1

22. Pyrroline-5-carboxylate reductase, EC 1.5.1.2
   1-Pyrroline-5-carboxylate + 2 H+ + NADPH → NADP+ + L-Proline  (cytosol)
   Genes: NP_627546.1

23. Proline dehydrogenase, EC 1.5.99.8
   FAD + L-Proline → 1-Pyrroline-5-carboxylate + FADH2 + H+  (cytosol)
   Genes: NP_629654.1 or NP_630666.1

24. Pyrroline-5-carboxylate reductase(nadh), EC 1.5.99.8
   1-Pyrroline-5-carboxylate + 2 H+ + NADH → NAD+ + L-Proline  (cytosol)
   Genes: NP_627546.1

25. Succinate-semialdehyde dehydrogenase (NAD), EC 1.2.1.24
   H2O + NAD+ + Succinic semialdehyde → 2 H+ + NADH + Succinate  (cytosol)
   Genes: NP_630308.1 or NP_733722.1 or (NP_625493.1 and NP_628938.1)

26. Succinate-semialdehyde dehydrogenase (NADP), EC 1.2.1.79
   H2O + NADP+ + Succinic semialdehyde → 2 H+ + NADPH + Succinate  (cytosol)
   Genes: NP_625493.1 or NP_625980.1 or NP_628938.1 or NP_630865.1 or NP_733722.1 or (NP_625493.1 and NP_628938.1)

27. Spermidine synthase, EC 2.5.1.16
   S-Adenosylmethioninamine + Putrescine → 5-Methylthioadenosine + H+ + Spermidine  (cytosol)
   Genes: NP_626698.1 or NP_629429.1

28. Methylthioadenosine nucleosidase, EC 3.2.2.9
   5-Methylthioadenosine + H2O → 5-Methylthio-D-ribose + Adenine  (cytosol)
   Genes: NP_629569.1

29. 5  methylthioadenosine phosphorylase, EC 2.4.2.28
   5-Methylthioadenosine + Phosphate → Adenine + 5-Methylthio-5-deoxy-D-ribose 1-phosphate  (cytosol)
   Genes: NP_627402.1

30. 5-methylthioribose-1-phosphate isomerase, EC 5.3.1.23
   5-Methylthio-5-deoxy-D-ribose 1-phosphate ⇌ 5-Methylthio-5-deoxy-D-ribulose 1-phosphate  (cytosol)
   Genes: NP_627236.1

31. 5-Methylthio-5-deoxy-D-ribulose 1-phosphate dehydratase, EC 4.2.1.109
   5-Methylthio-5-deoxy-D-ribulose 1-phosphate → H2O + 2,3-diketo-5-methylthio-1-phosphopentane  (cytosol)

32. 2,3-diketo-5-methylthio-1-phosphopentane degradation reaction
   3 H2O + 2 NAD+ + 2,3-diketo-5-methylthio-1-phosphopentane → Formate + 4 H+ + 2 NADH + Phosphate + 2-keto-4-methylthiobutyrate  (cytosol)

33. L Arginine pyruvate transaminase, EC 2.6.1.84
   L-Arginine + Pyruvate ⇌ L-Alanine + 2-Oxoarginine  (cytosol)
   Genes: NP_627516.1

34. Oxoarginine decarboxylase, EC 4.1.1.75
   H+ + 2-Oxoarginine → CO2 + 4-Guanidinobutanal  (cytosol)
   Genes: NP_627000.1

35. 4 Guanidinobutanoate, EC 1.2.1.54
   H2O + NAD+ + 4-Guanidinobutanal → 2 H+ + NADH + 4 Guanidinobutanoate  (cytosol)

36. 4-Guanidinobutanoate amidinohydrolase, EC 3.5.3.7
   H2O + 4 Guanidinobutanoate → 4-Aminobutanoate + Urea  (cytosol)
   Genes: NP_733583.1

37. Ornithine Decarboxylase, EC 4.1.1.17
   H+ + Ornithine → CO2 + Putrescine  (cytosol)
   Genes: NP_630146.1

38. Adenosylmethionine decarboxylase, EC 4.1.1.50
   S-Adenosyl-L-methionine + H+ → S-Adenosylmethioninamine + CO2  (cytosol)

39. Aminopeptidase (pro-gly)
   H2O + L-Prolinylglycine → Glycine + L-Proline  (cytosol)
   Genes: NP_626432.1

40. Carbamoyl-phosphate synthase (glutamine-hydrolysing), EC 6.3.5.5
   2 ATP + L-Glutamine + H2O + Bicarbonate → 2 ADP + Carbamoyl phosphate + L-Glutamate + 2 H+ + Phosphate  (cytosol)
   Genes: NP_625763.1 or NP_625764.1

Subsystem: Arginine and proline metabolism